developmental delay with variable cardiac and renal congenital anomalies and dysmorphic facies
Mus musculus, Rat Genome Database disease ontology annotations

An autosomal recessive intellectual developmental disorder characterized by congenital anomalies that mainly affect the cardiac and/or renal systems, dysmorphic craniofacial features apparent from birth, and mild to moderate neurodevelopmental delay, usually with hypotonia, delayed walking, impaired intellectual development, and poor speech acquisition, that has material basis in homozygous mutation in the PAN2 gene on chromosome 12q13.

Identifier: DOID:0070712
Synonyms: DEDCRF; DEVELOPMENTAL DELAY WITH VARIABLE CARDIAC AND RENAL CONGENITAL ANOMALIES AND DYSMORPHIC FACIES
Parent terms: is a autosomal recessive intellectual developmental disorder
Evidence codes: ISO sequence orthology

Genes annotated directly (1):
- Pan2 (PAN2 poly(A) specific ribonuclease subunit): ISO from ClinVar; ISO from OMIM
